ubiquinol-10 biosynthesis (eukaryotic) in Laminaria digitata
Subsystem of phaeogem Laminaria digitata MALE, a genome-scale metabolic model of Laminaria digitata. It holds 5 reactions and 38 genes.

reaction | equation | compartment | EC | gene rule | PMID
decaprenyl synthase | (2E,6E)-farnesyl diphosphate + 7 3-methylbut-3-en-1-yl diphosphate -> all-trans-decaprenyl diphosphate + 7 diphosphate | cytosol | - | (L_digitata_M_contig38213_1_1 and L_digitata_M_contig1691_5_1) or (L_digitata_M_contig35085_1_1 and L_digitata_M_contig28930_1_1 and L_digitata_M_contig42379_1_1) or (L_digitata_M_contig18442_1_1) | -
4-hydroxybenzoate decaprenyltransferase | all-trans-decaprenyl diphosphate + 4-Hydroxybenzoate -> 4-hydroxy-3-decaprenylbenzoate + diphosphate | cytosol | - | (L_digitata_M_contig135058_1_1 and L_digitata_M_contig86773_1_1 and L_digitata_M_contig7171_5_1 and L_digitata_M_contig87852_1_1) or (L_digitata_M_contig3261_1_1) or (L_digitata_M_contig7171_5_1) or (L_digitata_M_contig135058_1_1) or (L_digitata_M_contig135058_1_1 and L_digitata_M_contig86773_1_1 and L_digitata_M_contig87852_1_1) or (L_digitata_M_contig3261_3_1) or (L_digitata_M_contig32345_1_1) | -
RXN-9235 | S-adenosyl-L-methionine + all trans-decaprenyl-2-methoxy-6-1,4-benzoquinol -> H+ + 6-methoxy-3-methyl-2-all-trans-decaprenyl-1,4-benzoquinol + S-adenosyl-L-homocysteine | cytosol | - | (L_digitata_M_contig10872_1_1) or (L_digitata_M_contig37014_1_1) or (L_digitata_M_contig10253_1_1) or (L_digitata_M_contig32930_1_1) or (L_digitata_M_contig131816_1_1) or (L_digitata_M_contig126757_2_1 and L_digitata_M_contig37014_1_1) or (L_digitata_M_contig4591_1_2 and L_digitata_M_contig27961_1_1) or (L_digitata_M_contig4591_1_2) or (L_digitata_M_contig1698_2_1 and L_digitata_M_contig5465_2_2) or (L_digitata_M_contig126757_2_1) or (L_digitata_M_contig15830_1_1) or (L_digitata_M_contig31629_2_1 and L_digitata_M_contig59043_1_1 and L_digitata_M_contig10872_1_1) or (L_digitata_M_contig36679_1_1) or (L_digitata_M_contig232_3_1) or (L_digitata_M_contig10121_4_1) or (L_digitata_M_contig107176_1_1) or (L_digitata_M_contig137147_1_1) | -
3-demethylubiquinone-10 3-O-methyltransferase | S-adenosyl-L-methionine + 3-demethylubiquinol-10 -> H+ + ubiquinol-10 + S-adenosyl-L-homocysteine | cytosol | - | (L_digitata_M_contig20603_2_1 and L_digitata_M_contig20603_2_2) or (L_digitata_M_contig3193_1_2) or (L_digitata_M_contig108153_1_1 and L_digitata_M_contig93393_2_1 and L_digitata_M_contig153470_1_1) or (L_digitata_M_contig20603_2_1) or (L_digitata_M_contig20603_2_2) | -
3-decaprenyl-4,5-dihydroxybenzoate methyltransferase | S-adenosyl-L-methionine + 3,4-dihydroxy-5-all-trans-decaprenylbenzoate -> H+ + 3-methoxy-4-hydroxy-5-all-trans-decaprenylbenzoate + S-adenosyl-L-homocysteine | cytosol | - | (L_digitata_M_contig20603_2_1 and L_digitata_M_contig20603_2_2) or (L_digitata_M_contig108153_1_1 and L_digitata_M_contig93393_2_1 and L_digitata_M_contig153470_1_1) or (L_digitata_M_contig71997_1_1) or (L_digitata_M_contig20603_2_1) or (L_digitata_M_contig20603_2_2) | -

Genes: L_digitata_M_contig38213_1_1, L_digitata_M_contig1691_5_1, L_digitata_M_contig35085_1_1, L_digitata_M_contig28930_1_1, L_digitata_M_contig42379_1_1, L_digitata_M_contig18442_1_1, L_digitata_M_contig135058_1_1, L_digitata_M_contig86773_1_1, L_digitata_M_contig7171_5_1, L_digitata_M_contig87852_1_1, L_digitata_M_contig3261_1_1, L_digitata_M_contig3261_3_1, L_digitata_M_contig32345_1_1, L_digitata_M_contig10872_1_1, L_digitata_M_contig37014_1_1, L_digitata_M_contig10253_1_1, L_digitata_M_contig32930_1_1, L_digitata_M_contig131816_1_1, L_digitata_M_contig126757_2_1, L_digitata_M_contig4591_1_2, L_digitata_M_contig27961_1_1, L_digitata_M_contig1698_2_1, L_digitata_M_contig5465_2_2, L_digitata_M_contig15830_1_1, L_digitata_M_contig31629_2_1, L_digitata_M_contig59043_1_1, L_digitata_M_contig36679_1_1, L_digitata_M_contig232_3_1, L_digitata_M_contig10121_4_1, L_digitata_M_contig107176_1_1, L_digitata_M_contig137147_1_1, L_digitata_M_contig20603_2_1, L_digitata_M_contig20603_2_2, L_digitata_M_contig3193_1_2, L_digitata_M_contig108153_1_1, L_digitata_M_contig93393_2_1, L_digitata_M_contig153470_1_1, L_digitata_M_contig71997_1_1